Solute transport > carrier-mediated transport > phosphate transporter (PHT2)
Oryza sativa ssp. indica, MapMan bin assignment (PLAZA 5.0)

Identifier: 24.2.17
Parent bin: Solute transport > carrier-mediated transport

Genes assigned to this bin (1):
- OsR498G0204223300.01
